Pathway: Chloroalkane and chloroalkene degradation - Paenibacillus hexagrammi
KEGG pathway phex00625
Organism: Paenibacillus hexagrammi (Prokaryotes > Bacteria > Bacilli > Paenibacillus)
Projected from a reference pathway through KEGG orthologs, so not all of it need apply to this organism.
Only part of this genome's gene assignments is listed here.
Class: Metabolism > Xenobiotics biodegradation and metabolism

Reactions:
  1,2-Dichloroethane => 2-Chloroethanol. 1,2-Dichloroethane + H2O <=> 2-Chloroethanol + Hydrochloric acid (R05284, EC 3.8.1.5). Catalysed by haloalkane dehalogenase: L0M14_20210.
  trans-1,3-Dichloropropene => trans-3-Chloro-2-propene-1-ol. trans-1,3-Dichloropropene + H2O <=> trans-3-Chloro-2-propene-1-ol + Hydrochloric acid (R05367, EC 3.8.1.5). Catalysed by haloalkane dehalogenase: L0M14_20210.
  trans-3-Chloro-2-propene-1-ol => trans-3-Chloroallyl aldehyde. trans-3-Chloro-2-propene-1-ol + NAD+ <=> trans-3-Chloroallyl aldehyde + NADH + H+ (R05233, EC 1.1.1.1). Catalysed by S-(hydroxymethyl)glutathione dehydrogenase / alcohol dehydrogenase: L0M14_13445; acetaldehyde dehydrogenase / alcohol dehydrogenase: adhE (L0M14_00665).
  cis-1,3-Dichloropropene => cis-3-Chloro-2-propene-1-ol. cis-1,3-Dichloropropene + H2O <=> cis-3-Chloro-2-propene-1-ol + Hydrochloric acid (R05368, EC 3.8.1.5). Catalysed by haloalkane dehalogenase: L0M14_20210.
  cis-3-Chloro-2-propene-1-ol => cis-3-Chloroallyl aldehyde. cis-3-Chloro-2-propene-1-ol + NAD+ <=> cis-3-Chloroallyl aldehyde + NADH + H+ (R05234, EC 1.1.1.1). Catalysed by S-(hydroxymethyl)glutathione dehydrogenase / alcohol dehydrogenase: L0M14_13445; acetaldehyde dehydrogenase / alcohol dehydrogenase: adhE.
